Organism: Cereibacter sphaeroides 2.4.1. Proteins placed by automatic annotation (unreviewed entries).

Member: dTDP-4-dehydrorhamnose 3,5-epimerase (EC 5.1.3.13). Genes: rfbC (RSP_3843, Q3HKP3), rfbC (RSP_0024, Q3J1Z2)
  dTDP-4-dehydro-6-deoxy-alpha-D-glucose = dTDP-4-dehydro-beta-L-rhamnose [RHEA:16969]
Member: dTDP-4-dehydrorhamnose reductase (EC 1.1.1.133). Genes: rmlD/rfbD (RSP_3845, Q3HKP1)
  dTDP-beta-L-rhamnose + NADP(+) = dTDP-4-dehydro-beta-L-rhamnose + NADPH + H(+) [RHEA:21796]

Pathway: dTDP-L-rhamnose biosynthesis (carbohydrate biosynthesis) in Cereibacter sphaeroides 2.4.1.
